Organism: Eucalyptus grandis
Source: MapMan bin assignment (PLAZA 5.0)

Genes assigned to this bin (1):
- LOC104454579 (pheophytinase, chloroplastic)

MapMan bin: Coenzyme metabolism > chlorophyll metabolism > chlorophyll catabolism > PAO-phyllobilin pathway > pheophytin pheophorbide hydrolase (PPH)
Identifier: 7.13.2.5.2
Parent bin: Coenzyme metabolism > chlorophyll metabolism > chlorophyll catabolism > PAO-phyllobilin pathway
